Organism: Caenorhabditis elegans

Transport
Vasopressin: Pituitary Gland => Blood Vessel; transporter in Cell Membrane

Enzyme or complex: Follicle-stimulating hormone receptor (FSHR (Mammalian follicle stimulating hormone receptor) homolog, fshr-1, UniProt G5EG04)